# Propanoate Metabolism (SMP0444343)

Organism: Prevotella copri
Category: Metabolite Pathway / Metabolic
Propagated by homology from SMP0000957

## Reactions among these elements
1.  (2Z)-2-aminobut-2-enoate => 2-iminobutanoate
2. 2-iminobutanoate + Water + Hydrogen Ion => Ammonium + 2-Ketobutyric acid

## Compounds and other labels in the diagram
 (2Z)-2-aminobut-2-enoate; 2-iminobutanoate; 2-Ketobutyric acid; 2-Methylcitric acid; Adenosine diphosphate; Adenosine monophosphate; Adenosine triphosphate; Ammonium; Carbon dioxide; cis-2-Methylaconitate; Coenzyme A; Formic acid; Hydrogen Ion; L-Threonine; Methylisocitric acid; Methylmalonyl-CoA; Oxalacetic acid; Phosphate; propanoyl phosphate; Propionic acid; Propionyl-CoA; Pyrophosphate; Pyruvic acid; Succinic acid; Succinyl-CoA; Water

## Description
Starting from L-threonine, this compound is deaminated through a threonine deaminase resulting in a hydrogen ion, a water molecule and a (2z)-2-aminobut-2-enoate. The latter compound then isomerizes to a 2-iminobutanoate, This compound then reacts spontaneously with hydrogen ion and a water molecule resulting in a ammonium and a 2-Ketobutyric acid. The latter compound interacts with CoA through a pyruvate formate-lyase / 2-ketobutyrate formate-lyase resulting in a formic acid and a propionyl-CoA. Propionyl-CoA can then be processed either into a 2-methylcitric acid or into a propanoyl phosphate. Propionyl-CoA interacts with oxalacetic acid and a water molecule through a 2-methylcitrate synthase resulting in a hydrogen ion, a CoA and a 2-Methylcitric acid.The latter compound is dehydrated through a 2-methylcitrate dehydratase resulting in a water molecule and cis-2-methylaconitate. The latter compound is then dehydrated by a bifunctional aconitate hydratase 2 and 2-methylisocitrate dehydratase resulting in a water molecule and methylisocitric acid. The latter compound is then processed by 2-methylisocitrate lyase resulting in a release of succinic acid and pyruvic acid. Succinic acid can then interact with a propionyl-CoA through a propionyl-CoA:succinate CoA transferase resulting in a propionic acid and a succinyl CoA. Succinyl-CoA is then isomerized through a methylmalonyl-CoA mutase resulting in a methylmalonyl-CoA. This compound is then decarboxylated through a methylmalonyl-CoA decarboxylase resulting in a release of Carbon dioxide and Propionyl-CoA. Propionyl-CoA interacts with a phosphate through a phosphate acetyltransferase / phosphate propionyltransferase resulting in a CoA and a propanoyl phosphate. Propionyl-CoA can react with a phosphate through a phosphate acetyltransferase / phosphate propionyltransferase resulting in a CoA and a propanoyl phosphate. The latter compound is then dephosphorylated through a ADP driven acetate kinase/propionate kinase protein complex resulting in an ATP and Propionic acid. Propionic acid can be processed by a reaction with CoA through a ATP-driven propionyl-CoA synthetase resulting in a pyrophosphate, an AMP and a propionyl-CoA.